Organism: Leeuwenhoekiella palythoae F5, genome GCF_020310025.1 (Bacteroidota); 7 of 11 orthologous groups of one pathway present.

- Cdd, Cytidine deaminase (COG0295; EC 3.5.4.5): LDL79_RS11110 (WP_225597735.1, 160 aa)
- PyrR, Uracil phosphoribosyltransferase (COG2065; EC 2.4.2.9): LDL79_RS12435 (WP_167598821.1, 167 aa), LDL79_RS14630 (WP_225598247.1, 179 aa)
- Udk, Uridine kinase (COG0572; EC 2.7.1.48): LDL79_RS16725 (WP_167596953.1, 202 aa)
- NrdB, Ribonucleotide reductase beta subunit (COG0208; EC 1.17.4.1): LDL79_RS06050 (WP_225599543.1, 427 aa)
- NrdA, Ribonucleotide reductase alpha subunit (COG0209; EC 1.17.4.1): LDL79_RS06045 (WP_072980538.1, 601 aa)
- Tdk, Thymidine kinase (COG1435; EC 2.7.1.21): LDL79_RS07350 (WP_225599749.1, 206 aa)
- Udp, Uridine phosphorylase (COG2820; EC 2.4.2.3): LDL79_RS01645 (WP_225598914.1, 290 aa)
Not found in this genome: SsnA (COG0402), Upp (COG0035), DeoA (COG0213), URH1 (COG1957)

Pathway or system: Pyrimidine salvage.
